MapMan bin: cell > organisation > cytoskeleton > Myosin > Class XI;cell
Species: Chlamydomonas reinhardtii
Database: MapMan bin assignment (MapMan 3, JGI v5.5)
Parent bin: cell > organisation > cytoskeleton > Myosin
Child terms with annotated genes: cell > organisation > cytoskeleton > Myosin > Class XI;cell > organisation (3)

cell > organisation > cytoskeleton > Myosin > Class XI;cell > organisation (3):
CHLRE_03g197800v5, CHLRE_13g563800v5, CHLRE_16g658650v5
